A KEGG organism pathway
Organism: Mucilaginibacter xinganensis (Prokaryotes > Bacteria > Bacteroidota > Mucilaginibacter)
Projected from a reference pathway through KEGG orthologs, so not all of it need apply to this organism.

Reactions
alpha-D-Ribose 1,2-cyclic phosphate 5-phosphate => D-Ribose 1,5-bisphosphate. alpha-D-Ribose 1,2-cyclic phosphate 5-phosphate + H2O <=> D-Ribose 1,5-bisphosphate (R10205, EC 3.1.4.55). Catalysed by phosphoribosyl 1,2-cyclic phosphate phosphodiesterase: MuYL_1604.
N-Monomethyl-2-aminoethylphosphonate => Phosphonoacetaldehyde. N-Monomethyl-2-aminoethylphosphonate + Oxygen + H2O <=> Phosphonoacetaldehyde + Methylamine + Hydrogen peroxide (R13384, EC 1.5.3.27). Catalysed by 2-(methylaminoethyl)phosphonate oxidase: MuYL_1120.
(2-Amino-1-hydroxyethyl)phosphonate => Glycine. (2-Amino-1-hydroxyethyl)phosphonate + Oxygen <=> Glycine + Orthophosphate (R10722, EC 1.13.11.78). Catalysed by 2-amino-1-hydroxyethylphosphonate dioxygenase (glycine-forming): MuYL_1124.
2-Aminoethylphosphonate => Phosphonoacetaldehyde. 2-Aminoethylphosphonate + Oxygen + H2O <=> Phosphonoacetaldehyde + Ammonia + Hydrogen peroxide (R13389, EC 1.5.3.27). Catalysed by 2-(methylaminoethyl)phosphonate oxidase: MuYL_1120.

Compounds on the reference map, across all species
Pyruvate; Acetate; Glycine; Formate; Phosphoenolpyruvate; Acetaldehyde; D-Ribose 5-phosphate; D-Ribose 1,5-bisphosphate; Methane; 3-Phosphonopyruvate; Phosphonoacetaldehyde; 2-Aminoethylphosphonate; L-Phosphinothricin; 2-Amino-3-phosphonopropanoate; CMP-2-aminoethylphosphonate; CMP-N-trimethyl-2-aminoethylphosphonate; Diacylglyceryl-2-aminoethylphosphonate; Diacylglyceryl-N-trimethyl-2-aminoethylphosphonate; Lipophosphonoglycan; (2-Amino-1-hydroxyethyl)phosphonate; N-Monomethyl-2-aminoethylphosphonate; N-Dimethyl-2-aminoethylphosphonate; Ceramide 2-aminoethylphosphonate; Phosphonoacetate; Ciliatocholate; 1-Carboxyvinyl carboxyphosphonate; 3-(Hydrohydroxyphosphoryl)pyruvate; 2-Hydroxyethylphosphonate; Hydroxymethylphosphonate; Phosphonoformate; Bialaphos; N-Trimethyl-2-aminoethylphosphonate; Rhizocticin B; 2-Oxo-4-phosphonobutanoate; FR 900098; Formylphosphonate; Rhizocticin A; Phosphonoformyl-CMP; 2-Phosphinomethylmalate; Deamino-alpha-keto-demethylphosphinothricin; N-Acetyldemethylphosphinothricin; N-Acetyldemethylphosphinothricin tripeptide; N-Acetylbialaphos; N-Acetylphosphinothricin; Rhizocticin C; Rhizocticin D; Demethylphosphinothricin; Methylphosphonate; alpha-D-Ribose 1-methylphosphonate 5-triphosphate; alpha-D-Ribose 1-methylphosphonate 5-phosphate; alpha-D-Ribose 1,2-cyclic phosphate 5-phosphate; D-Ribose 2,5-bisphosphate; 3-Phosphinomethylmalate; 2-Acetamidoethylphosphonate; N-Ethylacetamide; (R)-2-(Phosphonomethyl)malate; (1R)-(2-Amino-1-hydroxyethyl)phosphonate

Name of this pathway: Phosphonate and phosphinate metabolism - Mucilaginibacter xinganensis
KEGG pathway muc00440
Class: Metabolism > Metabolism of other amino acids

Natural products containing carbon-phosphorous bonds, so-called C-P compounds, are derivatives of phosphonate and phosphinate with substitution of alkyl group for hydrogen of phosphorus-hydrogen bonds. C-P compounds have been found in many organisms, but only protists and bacteria, mostly Actinobacteria, have biosynthetic capacity. A common reaction in the biosynthetic pathway is C-P bond forming reaction from phosphoenolpyruvate (PEP) to phosphonopyruvate (PnPy) catalyzed by PEP phosphomutase. 2-Aminoethylphosphonate (AEP) is the most abundant C-P compound in the natural world. AEP derivatives include phosphonoprotein, phosphonoglycan, and phosphonolipid. Other known C-P compounds are bioactive substances used in medicine (antibiotics) and agriculture (herbicide) such as fosfomycin, FR-33289, rhizocticin, and bialaphos.

Related pathways
Glycolysis / Gluconeogenesis; Pentose phosphate pathway; Glycine, serine and threonine metabolism
